A KEGG organism pathway
Organism: Paroceanicella profunda (Prokaryotes > Bacteria > Alphaproteobacteria > Paroceanicella)
Projected from a reference pathway through KEGG orthologs, so not all of it need apply to this organism.

## Reaction sequence 1
1. D-Glucose 1-phosphate => dTDP-glucose. dTTP + D-Glucose 1-phosphate <=> Diphosphate + dTDP-glucose (R02328, EC 2.7.7.24). Catalysed by glucose-1-phosphate thymidylyltransferase: rfbA (FDP22_04685).
2. dTDP-glucose => dTDP-4-oxo-6-deoxy-D-glucose. dTDP-glucose <=> dTDP-4-oxo-6-deoxy-D-glucose + H2O (R06513, EC 4.2.1.46). Catalysed by dTDP-glucose 4,6-dehydratase: rfbB (FDP22_04690).
3. dTDP-4-oxo-6-deoxy-D-glucose <=> dTDP-4-dehydro-beta-L-rhamnose (R06514, EC 5.1.3.13). Catalysed by dTDP-4-dehydrorhamnose 3,5-epimerase: rfbC (FDP22_05145), FDP22_22800.
4. dTDP-4-dehydro-beta-L-rhamnose => dTDP-L-rhamnose. dTDP-L-rhamnose + NADP+ <=> dTDP-4-dehydro-beta-L-rhamnose + NADPH + H+ (R02777, EC 1.1.1.133). Catalysed by dTDP-4-dehydrorhamnose reductase: rfbD (FDP22_05140).

Name of this pathway: Polyketide sugar unit biosynthesis - Paroceanicella profunda
KEGG pathway ppru00523
Class: Metabolism > Metabolism of terpenoids and polyketides

## Modules complete in this genome
- dTDP-L-Rha biosynthesis, Glc-1P => dTDP-L-Rha (M00793)
